Cell wall organisation > hemicellulose > xylan > biosynthesis
Calamus simplicifolius, MapMan bin assignment (PLAZA 5.0)

Identifier: 21.2.2.1
Parent bin: Cell wall organisation > hemicellulose > xylan
Child terms with annotated genes: Cell wall organisation > hemicellulose > xylan > biosynthesis > galacturonosyltransferase (7); Cell wall organisation > hemicellulose > xylan > biosynthesis > glucuronosyltransferase activities (7); Cell wall organisation > hemicellulose > xylan > biosynthesis > xylosyltransferase activities (14); Cell wall organisation > hemicellulose > xylan > biosynthesis > xylan alpha-1,3-arabinosyltransferase (3)

Cell wall organisation > hemicellulose > xylan > biosynthesis > galacturonosyltransferase (7):
CALSI_Maker00002212, CALSI_Maker00038286, CALSI_Maker00048716, CALSI_Maker00017438, CALSI_Maker00049071, CALSI_Maker00038266, CALSI_Maker00048831

Cell wall organisation > hemicellulose > xylan > biosynthesis > glucuronosyltransferase activities (7):
CALSI_Maker00005289, CALSI_Maker00020088, CALSI_Maker00011786, CALSI_Maker00011570, CALSI_Maker00043649, CALSI_Maker00040068, CALSI_Maker00022007

Cell wall organisation > hemicellulose > xylan > biosynthesis > xylosyltransferase activities (14):
CALSI_Maker00010147, CALSI_Maker00015472, CALSI_Maker00015818, CALSI_Maker00025414, CALSI_Maker00027226, CALSI_Maker00031827, CALSI_Maker00037313, CALSI_Maker00039933, CALSI_Maker00041154, CALSI_Maker00044059, CALSI_Maker00046017, CALSI_Maker00047281, CALSI_Maker00048058, CALSI_Maker00049451

Cell wall organisation > hemicellulose > xylan > biosynthesis > xylan alpha-1,3-arabinosyltransferase (3):
CALSI_Maker00015811, CALSI_Maker00015818, CALSI_Maker00049545
